# RNA biosynthesis > RNA polymerase II-dependent transcription > RNA polymerase-II phosphorylation/dephosphorylation > group-III phosphatase

Organism: Glycine max
Source: MapMan bin assignment (PLAZA 5.0)

Genes assigned to this bin (6):
- LOC100813300 (uncharacterized LOC100813300)
- LOC100804307 (CTD small phosphatase-like protein 2)
- LOC100799803 (CTD small phosphatase-like protein 2)
- LOC100810756 (uncharacterized LOC100810756)
- LOC100798665 (CTD small phosphatase-like protein 2)
- LOC100786602 (CTD small phosphatase-like protein 2)

Identifier: 15.3.2.4
Parent bin: RNA biosynthesis > RNA polymerase II-dependent transcription > RNA polymerase-II phosphorylation/dephosphorylation
